Organism: Vanilla planifolia
Source: MapMan bin assignment (PLAZA 5.0)

Component IDM1 (2):
HPP92_001078, HPP92_009273

Transposon-derived factor HDP1 (2):
HPP92_009518, HPP92_009565

Transposon-derived factor HDP2 (1):
HPP92_021992

MapMan bin: Chromatin organisation > DNA methylation > ROS1-mediated DNA demethylation > ROS1-recruitment complex
Identifier: 12.5.3.2
Parent bin: Chromatin organisation > DNA methylation > ROS1-mediated DNA demethylation
Child terms with annotated genes: Chromatin organisation > DNA methylation > ROS1-mediated DNA demethylation > ROS1-recruitment complex > component IDM1 (2); Chromatin organisation > DNA methylation > ROS1-mediated DNA demethylation > ROS1-recruitment complex > transposon-derived factor HDP1 (2); Chromatin organisation > DNA methylation > ROS1-mediated DNA demethylation > ROS1-recruitment complex > transposon-derived factor HDP2 (1)
